# Tyrosine metabolism - Actinotignum urinale
KEGG pathway auu00350
Organism: Actinotignum urinale (Prokaryotes > Bacteria > Actinomycetota > Actinotignum)
Genes are placed on KEGG's reference pathway by orthology. The organism may not use every step.
Only part of this genome's gene assignments is listed here.
Class: Metabolism > Amino acid metabolism

Reactions:
L-Tyrosine <=> 3-(4-Hydroxyphenyl)pyruvate. L-Tyrosine + 2-Oxoglutarate <=> 3-(4-Hydroxyphenyl)pyruvate + L-Glutamate (R00734, EC 2.6.1.1, 2.6.1.9). Catalysed by aspartate aminotransferase: CJ184_004700; histidinol-phosphate aminotransferase: CJ184_003180.
3,4-Dihydroxyphenylethyleneglycol <=> 3,4-Dihydroxymandelaldehyde. 3,4-Dihydroxyphenylethyleneglycol + NAD+ <=> 3,4-Dihydroxymandelaldehyde + NADH + H+ (R04880, EC 1.1.1.1). Catalysed by acetaldehyde dehydrogenase / alcohol dehydrogenase: adhE (CJ184_003800).
